Organism: Sphingomonas pseudosanguinis. Proteins placed by automatic annotation (unreviewed entries).

Member: tRNA (guanine(46)-N(7))-methyltransferase (EC 2.1.1.33). Genes: trmB (GGR48_002768, A0A7W6AAL4)
  guanosine(46) in tRNA + S-adenosyl-L-methionine = N(7)-methylguanosine(46) in tRNA + S-adenosyl-L-homocysteine [RHEA:42708]

Pathway: N(7)-methylguanine-tRNA biosynthesis (trna modification) in Sphingomonas pseudosanguinis.
